Organism: Mus musculus
Source: Rat Genome Database disease ontology annotations
Evidence codes: ISO sequence orthology

Genes annotated directly (1):
- Fbn1 (fibrillin 1): ISO from ClinVar PMID:10189222

Further genes annotated to more specific terms (2):
Ltbp3, Adamtsl2

Disease: geleophysic dysplasia
A bone development disease characterized by short-limb dwarfism, brachydactyly, cardiac valvular disease, characteristic facial appearance, skin thickening, and laryngotracheal stenosis.
Identifier: DOID:0111724
Synonyms: geleophysic dysplasias; GPHYSD
Parent terms: is a acromicric dysplasia; is a Facies; is a Cardiomegaly; is a Growth Disorders; is a Craniofacial Abnormalities
Child terms with annotated genes: geleophysic dysplasia 1 (1); geleophysic dysplasia 2 (1); geleophysic dysplasia 3 (1)
